Valine, leucine and isoleucine degradation - Alkalicella caledoniensis
KEGG pathway acae00280
Organism: Alkalicella caledoniensis (Prokaryotes > Bacteria > Clostridia > Alkalicella)
The steps and any description are KEGG's general ones. This genome's genes are matched to them by orthology.
Class: Metabolism > Amino acid metabolism

## Propanoyl-CoA metabolism, propanoyl-CoA => succinyl-CoA (module M00741, partly present)
(1) Propanoyl-CoA => (S)-Methylmalonyl-CoA. Reaction R01859. No gene is listed for this step.
(2) (S)-Methylmalonyl-CoA <=> (R)-Methylmalonyl-CoA. (R)-Methylmalonyl-CoA <=> (S)-Methylmalonyl-CoA (R02765, EC 5.1.99.1). Catalysed by methylmalonyl-CoA/ethylmalonyl-CoA epimerase: mce (HYG86_03545).
(3) (R)-Methylmalonyl-CoA <=> Succinyl-CoA (R00833, EC 5.4.99.2). Catalysed by methylmalonyl-CoA mutase, N-terminal domain: HYG86_03560; methylmalonyl-CoA mutase, C-terminal domain: HYG86_03555.

## Further reactions
Enzyme N6-(dihydrolipoyl)lysine => Enzyme N6-(lipoyl)lysine. Enzyme N6-(dihydrolipoyl)lysine + NAD+ <=> Enzyme N6-(lipoyl)lysine + NADH + H+ (R07618, EC 1.8.1.4). Catalysed by dihydrolipoyl dehydrogenase: lpdA (HYG86_15855).
L-Leucine <=> 4-Methyl-2-oxopentanoate. L-Leucine + H2O + NAD+ <=> 4-Methyl-2-oxopentanoate + Ammonia + NADH + H+ (R01088, EC 1.4.1.9). Catalysed by leucine dehydrogenase: HYG86_16045, HYG86_16060.
(S)-2-Methylbutanoyl-CoA => 2-Methylbut-2-enoyl-CoA. (S)-2-Methylbutanoyl-CoA + Acceptor <=> 2-Methylbut-2-enoyl-CoA + Reduced acceptor (R03172, EC 1.3.8.1). Catalysed by butyryl-CoA dehydrogenase: HYG86_03470.
Acetyl-CoA <=> Acetoacetyl-CoA. 2 Acetyl-CoA <=> CoA + Acetoacetyl-CoA (R00238, EC 2.3.1.9). Catalysed by acetyl-CoA C-acetyltransferase: HYG86_03475, HYG86_13895.
2-Methylpropanoyl-CoA => 2-Methylprop-2-enoyl-CoA. 2-Methylpropanoyl-CoA + Acceptor <=> 2-Methylprop-2-enoyl-CoA + Reduced acceptor (R02661, EC 1.3.8.1). Catalysed by butyryl-CoA dehydrogenase: HYG86_03470.
L-Valine <=> 3-Methyl-2-oxobutanoic acid. L-Valine + H2O + NAD+ <=> 3-Methyl-2-oxobutanoic acid + Ammonia + NADH + H+ (R01434, EC 1.4.1.9). Catalysed by leucine dehydrogenase: HYG86_16045, HYG86_16060.
